L-methionine biosynthesis via de novo pathway in Chitinimonas taiwanensis DSM 18899

Class: Amino-acid biosynthesis. Proteins placed by automatic annotation (unreviewed entries).

Sub-pathway: L-homoserine from L-aspartate
Step 1 of 3: aspartate kinase (EC 2.7.2.4). Genes: SAMN02745887_01463 (A0A1K2HEA9)
  L-aspartate + ATP = 4-phospho-L-aspartate + ADP [RHEA:23776]
Step 2 of 3: aspartate-semialdehyde dehydrogenase (EC 1.2.1.11). Genes: asd (SAMN02745887_02436, A0A1K2HL20)
  L-aspartate 4-semialdehyde + phosphate + NADP(+) = 4-phospho-L-aspartate + NADPH + H(+) [RHEA:24284]

Sub-pathway: O-succinyl-L-homoserine from L-homoserine
Step 1 of 1: homoserine O-succinyltransferase (EC 2.3.1.46). Genes: metXS (SAMN02745887_00013, A0A1K2H4F0)
  L-homoserine + succinyl-CoA = O-succinyl-L-homoserine + CoA [RHEA:22008]

Sub-pathway: L-homocysteine from O-succinyl-L-homoserine
Step 1 of 1. Genes: metZ (SAMN02745887_00613, A0A1K2H780)
  O-succinyl-L-homoserine + hydrogen sulfide = L-homocysteine + succinate [RHEA:27826]

Sub-pathway: L-methionine from L-homocysteine (MetE route)
Step 1 of 1: 5-methyltetrahydropteroyltriglutamate--homocysteine S-methyltransferase (EC 2.1.1.14). Genes: metE (SAMN02745887_03024, A0A1K2HP24)
  5-methyltetrahydropteroyltri-L-glutamate + L-homocysteine = tetrahydropteroyltri-L-glutamate + L-methionine [RHEA:21196]

Sub-pathway: L-methionine from L-homocysteine (MetH route)
Step 1 of 1: methionine synthase (EC 2.1.1.13). Genes: SAMN02745887_00123 (A0A1K2H3Q3)
  (6S)-5-methyl-5,6,7,8-tetrahydrofolate + L-homocysteine = (6S)-5,6,7,8-tetrahydrofolate + L-methionine [RHEA:11172]

Not placed at a step:
Other members. Genes: SAMN02745887_02099 (A0A1K2HIQ8)
